Organism: Solanum pennellii
Source: SpennelliiCyc enzyme list, placed on PMN pathways by enzyme name (computationally predicted pathway/genome database)

Reaction steps:
1. ATP + 4-amino-2-methyl-5-pyrimidinemethanol => H+ + ADP + 4-amino-2-methyl-5-(phosphooxymethyl)pyrimidine (EC 2.7.1.49)
   enzyme: hydroxymethylpyrimidine kinase, encoded by Sopen01g046340
2. 4-amino-2-methyl-5-(phosphooxymethyl)pyrimidine + ATP => 4-amino-2-methyl-5-(diphosphooxymethyl)pyrimidine + ADP (EC 2.7.4.7)
   enzyme: phosphomethylpyrimidine kinase, encoded by Sopen01g046340

Genes (1): Sopen01g046340

This is the pathway hydroxymethylpyrimidine salvage

Identifier: PWY-6910
Synonyms: HMP salvage
Pathway class: Thiamine Diphosphate Salvage
Linked pathways: 4-amino-2-methyl-5-(diphosphooxymethyl)pyrimidine -> hydroxymethylpyrimidine salvage -> 4-amino-2-methyl-5-diphosphomethylpyrimidine biosynthesis
Evidence in the reference record: experimental

Summary (from the reference record of this pathway):
General Background Thiamin diphosphate, also known as vitamin B1, is known to play a fundamental role in energy metabolism. It is an essential cofactor for a variety of enzymes such as transketolase, pyruvate dehydrogenase, pyruvate decarboxylase, and α-ketoglutarate dehydrogenase [PMID 15326535]. Its discovery followed from the original early research on the anti-beriberi factor found in rice bran. Beriberi, a neurological disease, was particularly prevalent in Asia, where the refining of rice resulted in the removal of the thiamin-containing husk. Thiamin is synthesized de novo by microorganisms, plants and some lower eukaryotes (e.g. Plasmodium), but not by higher eukaryotes, which must obtain it through their diet. About This Pathway Since the de novo biosynthesis of thiamin diphosphate is a very complex process, many organisms possess various salvage pathways thart enable them to rescue thiamin fragments obtained from the environment. This pathway describes the salvage of hydroxymethylpyrimidine (HMP), a degradation product of thiamin that can be generated by thiaminase enzymes. The salvaged HMP is phosphorylated to form 4-amino-2-methyl-5-diphosphomethylpyrimidine, which is incorporated into the de novo thiamin biosynthetic pathway [PMID 18054064]. In most cases the salvage reaction is catalyzed by the biosynthetic enzyme that catalyzes the following reaction, which is part of the de novo pathway.
